Clusters of the STRING functional association network
Organism: Herminiimonas arsenicoxydans
Each line gives the genes, then the name.

glcD (Glycolate oxidase subunit glcD); glcE (Glycolate oxidase subunit GlcE); glcF (Glycolate oxidase iron-sulfur subunit); aceB (Malate synthase A); aceA (Isocitrate lyase) -> FAD-linked oxidase-like, C-terminal, and ICL/PEPM domain
gcl (Glyoxylate carboligase (Tartronate-semialdehyde synthase)); hyi (Hydroxypyruvate isomerase); glxR (2-hydroxy-3-oxopropionate reductase (Tartronate semialdehyde reductase); ttuD (Putative hydroxypyruvate reductase); HEAR0804 (Putative glyoxylate reductase (Glycolate reductase)) -> Mixed, incl. Thiamine pyrophosphate enzyme, and 3-hydroxyisobutyrate dehydrogenase-related
HEAR0887 (Serine-pyruvate aminotransferase); lldD (L-lactate dehydrogenase); lctP (L-lactate permease); HEAR2485 (Putative lactate permease); HEAR2733 (Putative D-lactate dehydrogenase) -> Lactate transport, and Nitronate monooxygenase
mvaB (Hydroxymethylglutaryl-CoA lyase (HMG-CoA lyase) (HL) (3-hydroxy-3-meth); ech (Enoyl-CoA hydratase); phbA (acetyl-CoA acetyltransferase (Acetoacetyl-CoA thiolase)); phbB1 (Acetoacetyl-CoA reductase); etfB (Electron transfer flavoprotein beta subunit); etfA (Electron transfer flavoprotein alpha subunit); fadE (Acyl-CoA dehydrogenase); phaZ (poly[D(-)-3-Hydroxybutyrate] depolymerase (PHB depolymerase)); aidB (Isovaleryl CoA dehydrogenase); bdhA (D-beta-hydroxybutyrate dehydrogenase (BDH) (3-hydroxybutyrate dehydrog); scoB (3-oxoacid CoA-transferase subunit B); scoA (3-oxoacid CoA-transferase subunit A); etfD (Electron transfer flavoprotein-ubiquinone oxidoreductase); phaR (Polyhydroxyalkanoate synthesis repressor PhaR); phbC (Polyhydroxyalkanoate synthase subunit PhaC); HEAR1954 (Enoyl-CoA hydratase/isomerase); HEAR2340 (Uncharacterized protein); phbB2 (Acetoacetyl-CoA reductase); HEAR2723 (Enoyl-CoA hydratase); HEAR2834 (Hypothetical protein); fadA (Acetyl-CoA acyltransferase); HEAR2837 (Putative bifunctionnal protein 3-hydroxyacyl-CoA dehydrogenase and dod); HEAR2838 (Putative butyryl-CoA dehydrogenase); HEAR3118 (Enoyl-CoA hydratase) -> Butanoate metabolism, and acyl-CoA dehydrogenase activity
ech (Enoyl-CoA hydratase); etfB (Electron transfer flavoprotein beta subunit); etfA (Electron transfer flavoprotein alpha subunit); fadE (Acyl-CoA dehydrogenase); aidB (Isovaleryl CoA dehydrogenase); etfD (Electron transfer flavoprotein-ubiquinone oxidoreductase); HEAR1954 (Enoyl-CoA hydratase/isomerase); HEAR2723 (Enoyl-CoA hydratase); HEAR2834 (Hypothetical protein); fadA (Acetyl-CoA acyltransferase); HEAR2837 (Putative bifunctionnal protein 3-hydroxyacyl-CoA dehydrogenase and dod); HEAR2838 (Putative butyryl-CoA dehydrogenase); HEAR3118 (Enoyl-CoA hydratase) -> Lipid oxidation, and Enoyl-CoA hydratase/isomerase
ech (Enoyl-CoA hydratase); HEAR1954 (Enoyl-CoA hydratase/isomerase); HEAR2723 (Enoyl-CoA hydratase); HEAR2834 (Hypothetical protein); fadA (Acetyl-CoA acyltransferase); HEAR2837 (Putative bifunctionnal protein 3-hydroxyacyl-CoA dehydrogenase and dod); HEAR2838 (Putative butyryl-CoA dehydrogenase) -> Enoyl-CoA hydratase/isomerase, and Thiolase, C-terminal
etfB (Electron transfer flavoprotein beta subunit); etfA (Electron transfer flavoprotein alpha subunit); fadE (Acyl-CoA dehydrogenase); aidB (Isovaleryl CoA dehydrogenase); etfD (Electron transfer flavoprotein-ubiquinone oxidoreductase); HEAR3118 (Enoyl-CoA hydratase) -> Electron transfer flavoprotein domain, and Acyl-CoA dehydrogenase, C-terminal domain
rpsB (30S ribosomal subunit protein S2); rpsD (30S ribosomal subunit protein S4); rpsK (30S ribosomal subunit protein S11); rpsM (30S ribosomal subunit protein S13); rpsN (30S ribosomal subunit protein S14); rpsQ (30S ribosomal subunit protein S17); rpsC (30S ribosomal protein S3); rpsS (30S ribosomal subunit protein S19); rpsJ (30S ribosomal subunit protein S10); tufA (Elongation factor G (EF-G)); rpsG (30S ribosomal subunit protein S7); rpsL (30S ribosomal subunit protein S12) -> Mixed, incl. Small ribosomal subunit, and K Homology domain, type 2
phaZ (poly[D(-)-3-Hydroxybutyrate] depolymerase (PHB depolymerase)); phaR (Polyhydroxyalkanoate synthesis repressor PhaR); phbC (Polyhydroxyalkanoate synthase subunit PhaC); HEAR2340 (Uncharacterized protein); phbB2 (Acetoacetyl-CoA reductase) -> Poly-beta-hydroxybutyrate polymerase, N-terminal domain, and Acetoacetyl-CoA reductase
glpK (Glycerol kinase (ATP:glycerol 3-phosphotransferase) (Glycerokinase) (G); HEAR0371 (Putative metal-dependent hydrolase); HEAR0373 (Putative 1-acyl-sn-glycerol-3-phosphate acyltransferase); glyS (Glycine tRNA synthetase, beta subunit (Glycine--tRNA ligase beta chain); glyQ (Glycine tRNA synthetase, alpha subunit (Glycine--tRNA ligase alpha cha); lnt (Apolipoprotein N-acyltransferase (ALP N-acyltransferase)); corC (Magnesium and cobalt efflux protein CorC); ybeY (Putative metal-dependent hydrolase); phoL (Phosphate starvation-inducible protein); miaB (Putative tRNA-i(6)A37 thiotransferase enzyme MiaB); HEAR0382 (Conserved hypothetical protein); plsY (Conserved hypothetical protein); ugpQ (Glycerophosphodiester phosphodiesterase); pgpA (Phosphatidylglycerophosphatase A); HEAR0722 (Putative O-acetyltransferase); dgkA (Diacylglycerol kinase (DAGK) (Diglyceride kinase) (DGK)); HEAR1100 (Conserved hypothetical protein); HEAR1101 (Putative Metallo-dependent phosphatase); gtrA (Glycosyltransferase); pssA (CDP-diacylglycerol-serine O-phosphatidyltransferase); cysE (Serine acetyltransferase (SAT)); psd (Phosphatidylserine decarboxylase); HEAR1732 (Putative phospholipase D family); pgsA (Cardiolipin synthase (CMP-forming)); plsX (Fatty acid/phospholipid synthesis protein PlsX); cysM (Cysteine synthase B (O-acetylserine sulfhydrylase) (O-acetylserine (Th); HEAR2735 (Putative 1-acylglycerol-3-phosphate O-acyltransferase); clsB (Putative phospholipase D/transphosphatidylase); HEAR2940 (Putative CDP-diacylglycerol--serine O-phosphatidyltransferase, partial); gpsA (Glycerol-3-phosphate dehydrogenase [NAD(P)+] (NAD(P)H-dependent glycer); glpD (Aerobic glycerol-3-phosphate dehydrogenase) -> Mixed, incl. Glycerophospholipid metabolism, and Cysteine biosynthetic process from serine
glpK (Glycerol kinase (ATP:glycerol 3-phosphotransferase) (Glycerokinase) (G); HEAR0371 (Putative metal-dependent hydrolase); HEAR0373 (Putative 1-acyl-sn-glycerol-3-phosphate acyltransferase); glyS (Glycine tRNA synthetase, beta subunit (Glycine--tRNA ligase beta chain); glyQ (Glycine tRNA synthetase, alpha subunit (Glycine--tRNA ligase alpha cha); lnt (Apolipoprotein N-acyltransferase (ALP N-acyltransferase)); corC (Magnesium and cobalt efflux protein CorC); ybeY (Putative metal-dependent hydrolase); phoL (Phosphate starvation-inducible protein); miaB (Putative tRNA-i(6)A37 thiotransferase enzyme MiaB); HEAR0382 (Conserved hypothetical protein); plsY (Conserved hypothetical protein); ugpQ (Glycerophosphodiester phosphodiesterase); dgkA (Diacylglycerol kinase (DAGK) (Diglyceride kinase) (DGK)); HEAR1100 (Conserved hypothetical protein); HEAR1101 (Putative Metallo-dependent phosphatase); gtrA (Glycosyltransferase); plsX (Fatty acid/phospholipid synthesis protein PlsX); HEAR2735 (Putative 1-acylglycerol-3-phosphate O-acyltransferase); gpsA (Glycerol-3-phosphate dehydrogenase [NAD(P)+] (NAD(P)H-dependent glycer); glpD (Aerobic glycerol-3-phosphate dehydrogenase) -> Mixed, incl. Glycerolipid metabolism, and glycyl-tRNA aminoacylation
glpK (Glycerol kinase (ATP:glycerol 3-phosphotransferase) (Glycerokinase) (G); HEAR0373 (Putative 1-acyl-sn-glycerol-3-phosphate acyltransferase); plsY (Conserved hypothetical protein); ugpQ (Glycerophosphodiester phosphodiesterase); dgkA (Diacylglycerol kinase (DAGK) (Diglyceride kinase) (DGK)); HEAR1100 (Conserved hypothetical protein); HEAR1101 (Putative Metallo-dependent phosphatase); gtrA (Glycosyltransferase); plsX (Fatty acid/phospholipid synthesis protein PlsX); HEAR2735 (Putative 1-acylglycerol-3-phosphate O-acyltransferase); gpsA (Glycerol-3-phosphate dehydrogenase [NAD(P)+] (NAD(P)H-dependent glycer); glpD (Aerobic glycerol-3-phosphate dehydrogenase) -> Glycerolipid metabolism, and glycerol-3-phosphate dehydrogenase complex
HEAR0373 (Putative 1-acyl-sn-glycerol-3-phosphate acyltransferase); plsY (Conserved hypothetical protein); dgkA (Diacylglycerol kinase (DAGK) (Diglyceride kinase) (DGK)); plsX (Fatty acid/phospholipid synthesis protein PlsX); gpsA (Glycerol-3-phosphate dehydrogenase [NAD(P)+] (NAD(P)H-dependent glycer) -> Glycerolipid metabolism
rpsD (30S ribosomal subunit protein S4); rpsK (30S ribosomal subunit protein S11); rpsM (30S ribosomal subunit protein S13); rpsQ (30S ribosomal subunit protein S17); rpsC (30S ribosomal protein S3); rpsS (30S ribosomal subunit protein S19); rpsJ (30S ribosomal subunit protein S10) -> rRNA-binding
lnt (Apolipoprotein N-acyltransferase (ALP N-acyltransferase)); corC (Magnesium and cobalt efflux protein CorC); ybeY (Putative metal-dependent hydrolase); phoL (Phosphate starvation-inducible protein); miaB (Putative tRNA-i(6)A37 thiotransferase enzyme MiaB); HEAR0382 (Conserved hypothetical protein) -> Mixed, incl. AAA domain, and TRAM domain
HEAR0722 (Putative O-acetyltransferase); pssA (CDP-diacylglycerol-serine O-phosphatidyltransferase); cysE (Serine acetyltransferase (SAT)); psd (Phosphatidylserine decarboxylase); cysM (Cysteine synthase B (O-acetylserine sulfhydrylase) (O-acetylserine (Th); HEAR2940 (Putative CDP-diacylglycerol--serine O-phosphatidyltransferase, partial) -> Cysteine biosynthetic process from serine, and CDP-diacylglycerol-serine O-phosphatidyltransferase activity
dapE (Succinyl-diaminopimelate desuccinylase (SDAP)); HEAR1322 (Conserved hypothetical protein, putative ArsC family); pilT2 (Pilus retraction protein PilT); dapD (2,3,4,5-tetrahydropyridine-2,6-dicarboxylate N-succinyltransferase); dapC (N-succinyl-L,L-diaminopimelate aminotransferase) -> Lysine biosynthetic process, and Type II/IV secretion system protein
ahpF (Alkyl hydroperoxide reductase subunit F (Alkyl hydroperoxide reductase); ahpC (Alkyl hydroperoxide reductase C); gshA1 (Glutamate--cysteine ligase); gshB1 (Glutathione synthetase (Glutathione synthase) (GSH synthetase) (GSH-S)); dsbB (Putative Disulfide bond formation protein DsbB); HEAR0195 (Putative thiol:disulfide interchange protein DsbC precursor); gpo (Glutathione peroxidase); HEAR0313 (Putative glutathione S-transferase (GST-like protein)); gloA (Lactoylglutathione lyase); pepN (Aminopeptidase N (Alpha-aminoacylpeptide hydrolase)); HEAR0614 (Gamma-glutamyltranspeptidase); trxA (Thioredoxin); trxB (Thioredoxin reductase, FAD/NAD(P)-binding); gshA2 (Gamma-glutamate-cysteine ligase (Gamma-glutamylcysteine synthetase) (G); katA (Catalase (hydroperoxidase II)); HEAR1609 (Hypothetical protein); HEAR1730 (Conserved hypothetical protein); HEAR1731 (Conserved hypothetical protein); selO (Conserved hypothetical protein); msrB (Peptide methionine sulfoxide reductase MsrB (Peptide-methionine (R)-S-); ispZ (Intracellular septation protein); HEAR1738 (Putative stress-induced morphogen BolA protein); HEAR1739 (Putative PpiC-type peptidyl-prolyl cis-trans isomerase); HEAR1765 (Putative thioredoxin); HEAR1955 (Putative phosphoglycerate mutase); HEAR1956 (Glutathione S-transferase); nhaA (Putative Na+/H+ antiporter fused with thioredoxin domain); HEAR2153 (Putative peroxiredoxin Bcp (Thioredoxin reductase) (Bacterioferritin c); gloB (Putative hydroxyacylglutathione hydrolase (Glyoxalase II) (Glx II) Glo); pepA (Cytosol aminopeptidase (Leucine aminopeptidase) (LAP) (Leucyl aminopep); HEAR2479 (Putative gamma-glutamyltranspeptidase); HEAR2518 (Carboxylate-amine ligase); HEAR2532 (Putative thiol:disulfide interchange protein); msrA (Peptide methionine sulfoxide reductase MsrA); fur (Ferric uptake regulation protein (Ferric uptake regulator)); HEAR2707 (Conserved hypothetical protein); prdX1 (Peroxiredoxin); HEAR2926 (Putative glutathione peroxidase); HEAR2945 (Putative glutathione S-transferase); HEAR3019 (Putative glutaredoxin-related protein); HEAR3072 (Putative stress-induced morphogen BolA protein); prdx2 (Peroxidase); dsbD (Thiol:disulfide interchange protein DsbD); cutA (Divalent-cation tolerance protein) -> Mixed, incl. Glutathione metabolism, and Oxidoreductase activity, acting on a sulfur group of donors
ahpF (Alkyl hydroperoxide reductase subunit F (Alkyl hydroperoxide reductase); ahpC (Alkyl hydroperoxide reductase C); gshA1 (Glutamate--cysteine ligase); gshB1 (Glutathione synthetase (Glutathione synthase) (GSH synthetase) (GSH-S)); dsbB (Putative Disulfide bond formation protein DsbB); HEAR0195 (Putative thiol:disulfide interchange protein DsbC precursor); gpo (Glutathione peroxidase); HEAR0313 (Putative glutathione S-transferase (GST-like protein)); pepN (Aminopeptidase N (Alpha-aminoacylpeptide hydrolase)); HEAR0614 (Gamma-glutamyltranspeptidase); trxA (Thioredoxin); trxB (Thioredoxin reductase, FAD/NAD(P)-binding); gshA2 (Gamma-glutamate-cysteine ligase (Gamma-glutamylcysteine synthetase) (G); katA (Catalase (hydroperoxidase II)); HEAR1609 (Hypothetical protein); msrB (Peptide methionine sulfoxide reductase MsrB (Peptide-methionine (R)-S-); HEAR1765 (Putative thioredoxin); nhaA (Putative Na+/H+ antiporter fused with thioredoxin domain); HEAR2153 (Putative peroxiredoxin Bcp (Thioredoxin reductase) (Bacterioferritin c); pepA (Cytosol aminopeptidase (Leucine aminopeptidase) (LAP) (Leucyl aminopep); HEAR2479 (Putative gamma-glutamyltranspeptidase); HEAR2518 (Carboxylate-amine ligase); HEAR2532 (Putative thiol:disulfide interchange protein); msrA (Peptide methionine sulfoxide reductase MsrA); fur (Ferric uptake regulation protein (Ferric uptake regulator)); HEAR2707 (Conserved hypothetical protein); prdX1 (Peroxiredoxin); HEAR2926 (Putative glutathione peroxidase); HEAR2945 (Putative glutathione S-transferase); prdx2 (Peroxidase); dsbD (Thiol:disulfide interchange protein DsbD); cutA (Divalent-cation tolerance protein) -> Glutathione metabolism, and Thioredoxin domain
ahpF (Alkyl hydroperoxide reductase subunit F (Alkyl hydroperoxide reductase); ahpC (Alkyl hydroperoxide reductase C); dsbB (Putative Disulfide bond formation protein DsbB); HEAR0195 (Putative thiol:disulfide interchange protein DsbC precursor); trxA (Thioredoxin); trxB (Thioredoxin reductase, FAD/NAD(P)-binding); katA (Catalase (hydroperoxidase II)); HEAR1609 (Hypothetical protein); msrB (Peptide methionine sulfoxide reductase MsrB (Peptide-methionine (R)-S-); HEAR1765 (Putative thioredoxin); nhaA (Putative Na+/H+ antiporter fused with thioredoxin domain); HEAR2153 (Putative peroxiredoxin Bcp (Thioredoxin reductase) (Bacterioferritin c); HEAR2532 (Putative thiol:disulfide interchange protein); msrA (Peptide methionine sulfoxide reductase MsrA); fur (Ferric uptake regulation protein (Ferric uptake regulator)); HEAR2707 (Conserved hypothetical protein); prdx2 (Peroxidase); dsbD (Thiol:disulfide interchange protein DsbD); cutA (Divalent-cation tolerance protein) -> Thioredoxin domain, and Oxidoreductase activity, acting on a sulfur group of donors
ahpF (Alkyl hydroperoxide reductase subunit F (Alkyl hydroperoxide reductase); ahpC (Alkyl hydroperoxide reductase C); trxA (Thioredoxin); trxB (Thioredoxin reductase, FAD/NAD(P)-binding); HEAR2532 (Putative thiol:disulfide interchange protein); prdx2 (Peroxidase) -> Peroxiredoxin activity, and Pyridine nucleotide-disulphide oxidoreductase, class-II, active site
HEAR0195 (Putative thiol:disulfide interchange protein DsbC precursor); HEAR1609 (Hypothetical protein); msrB (Peptide methionine sulfoxide reductase MsrB (Peptide-methionine (R)-S-); HEAR1765 (Putative thioredoxin); msrA (Peptide methionine sulfoxide reductase MsrA) -> Oxidoreductase activity, acting on a sulfur group of donors, disulfide as acceptor, and Disulphide bond corrector protein DsbC
gshA1 (Glutamate--cysteine ligase); gshB1 (Glutathione synthetase (Glutathione synthase) (GSH synthetase) (GSH-S)); gpo (Glutathione peroxidase); HEAR0313 (Putative glutathione S-transferase (GST-like protein)); pepN (Aminopeptidase N (Alpha-aminoacylpeptide hydrolase)); HEAR0614 (Gamma-glutamyltranspeptidase); gshA2 (Gamma-glutamate-cysteine ligase (Gamma-glutamylcysteine synthetase) (G); pepA (Cytosol aminopeptidase (Leucine aminopeptidase) (LAP) (Leucyl aminopep); HEAR2479 (Putative gamma-glutamyltranspeptidase); HEAR2518 (Carboxylate-amine ligase); prdX1 (Peroxiredoxin); HEAR2926 (Putative glutathione peroxidase); HEAR2945 (Putative glutathione S-transferase) -> Glutathione metabolism
gshA1 (Glutamate--cysteine ligase); gshB1 (Glutathione synthetase (Glutathione synthase) (GSH synthetase) (GSH-S)); pepN (Aminopeptidase N (Alpha-aminoacylpeptide hydrolase)); gshA2 (Gamma-glutamate-cysteine ligase (Gamma-glutamylcysteine synthetase) (G); pepA (Cytosol aminopeptidase (Leucine aminopeptidase) (LAP) (Leucyl aminopep); HEAR2518 (Carboxylate-amine ligase) -> Glutathione metabolism
gpo (Glutathione peroxidase); HEAR0313 (Putative glutathione S-transferase (GST-like protein)); prdX1 (Peroxiredoxin); HEAR2926 (Putative glutathione peroxidase); HEAR2945 (Putative glutathione S-transferase) -> Glutathione peroxidase, and Glutathione transferase family
gloA (Lactoylglutathione lyase); HEAR1730 (Conserved hypothetical protein); HEAR1731 (Conserved hypothetical protein); selO (Conserved hypothetical protein); ispZ (Intracellular septation protein); HEAR1738 (Putative stress-induced morphogen BolA protein); HEAR1739 (Putative PpiC-type peptidyl-prolyl cis-trans isomerase); HEAR1955 (Putative phosphoglycerate mutase); HEAR1956 (Glutathione S-transferase); gloB (Putative hydroxyacylglutathione hydrolase (Glyoxalase II) (Glx II) Glo); HEAR3019 (Putative glutaredoxin-related protein); HEAR3072 (Putative stress-induced morphogen BolA protein) -> Mixed, incl. BolA protein, and Methylglyoxal catabolic process to lactate
gloA (Lactoylglutathione lyase); HEAR1738 (Putative stress-induced morphogen BolA protein); gloB (Putative hydroxyacylglutathione hydrolase (Glyoxalase II) (Glx II) Glo); HEAR3019 (Putative glutaredoxin-related protein); HEAR3072 (Putative stress-induced morphogen BolA protein) -> BolA protein, and Methylglyoxal catabolic process to lactate
HEAR1730 (Conserved hypothetical protein); HEAR1731 (Conserved hypothetical protein); selO (Conserved hypothetical protein); ispZ (Intracellular septation protein); HEAR1739 (Putative PpiC-type peptidyl-prolyl cis-trans isomerase) -> Mixed, incl. Response to nitrogen compound, and Protein adenylylation
xseB (Exodeoxyribonuclease VII small subunit (Exonuclease VII small subunit)); ispA (Geranyltranstransferase (Farnesyl-diphosphate synthase) (FPP synthase)); dxs (1-deoxy-D-xylulose-5-phosphate synthase); ispG (4-hydroxy-3-methylbut-2-en-1-yl diphosphate synthase (flavodoxin)); dxr (1-deoxy-D-xylulose 5-phosphate reductoisomerase); HEAR1754 (Hypothetical protein); HEAR1755 (Putative phytoene synthase CrtB-like); HEAR1756 (Putative phytoene synthase CrtB-like); HEAR1757 (Conserved hypothetical protein, putative phytoene dehydrogenase); HEAR1909 (Hypothetical protein); HEAR1910 (Conserved hypothetical protein); ispF (2-C-methyl-D-erythritol 2,4-cyclodiphosphate synthase (MECPS) (MECDP-s); ispD (2-C-methyl-D-erythritol 4-phosphate cytidylyltransferase); HEAR1913 (Hypothetical protein); mfd (Transcription-repair-coupling factor (TRCF) (ATP-dependent helicase Mf); serB (Phosphoserine phosphatase (PSP) (O-phosphoserine phosphohydrolase) (PS); HEAR1917 (Conserved hypothetical protein); HEAR1918 (Hypothetical protein); ispH (4-hydroxy-3-methylbut-2-enyl diphosphate reductase); xseA (Exodeoxyribonuclease 7 large subunit); ispB (Octaprenyl-diphosphate synthase (Octaprenyl pyrophosphate synthetase) ); ispE (4-diphosphocytidyl-2-C-methyl-D-erythritol kinase) -> Mixed, incl. Isoprenoid metabolic process, and DNA catabolic process
xseB (Exodeoxyribonuclease VII small subunit (Exonuclease VII small subunit)); ispA (Geranyltranstransferase (Farnesyl-diphosphate synthase) (FPP synthase)); dxs (1-deoxy-D-xylulose-5-phosphate synthase); ispG (4-hydroxy-3-methylbut-2-en-1-yl diphosphate synthase (flavodoxin)); dxr (1-deoxy-D-xylulose 5-phosphate reductoisomerase); ispF (2-C-methyl-D-erythritol 2,4-cyclodiphosphate synthase (MECPS) (MECDP-s); ispD (2-C-methyl-D-erythritol 4-phosphate cytidylyltransferase); ispH (4-hydroxy-3-methylbut-2-enyl diphosphate reductase); xseA (Exodeoxyribonuclease 7 large subunit); ispB (Octaprenyl-diphosphate synthase (Octaprenyl pyrophosphate synthetase) ); ispE (4-diphosphocytidyl-2-C-methyl-D-erythritol kinase) -> Terpenoid backbone biosynthesis
dxs (1-deoxy-D-xylulose-5-phosphate synthase); dxr (1-deoxy-D-xylulose 5-phosphate reductoisomerase); ispF (2-C-methyl-D-erythritol 2,4-cyclodiphosphate synthase (MECPS) (MECDP-s); ispD (2-C-methyl-D-erythritol 4-phosphate cytidylyltransferase); ispE (4-diphosphocytidyl-2-C-methyl-D-erythritol kinase) -> Isoprene biosynthesis
HEAR1909 (Hypothetical protein); HEAR1910 (Conserved hypothetical protein); HEAR1913 (Hypothetical protein); mfd (Transcription-repair-coupling factor (TRCF) (ATP-dependent helicase Mf); serB (Phosphoserine phosphatase (PSP) (O-phosphoserine phosphohydrolase) (PS) -> Mixed, incl. L-serine biosynthetic process, and ATP-dependent DNA helicase RecG/Transcription-repair-coupling factor
HEAR1439 (Putative chaperone-modulator protein CbpM); cbpA1 (Curved DNA-binding protein); HEAR1441 (Conserved hypothetical protein, putative membrane protein); HEAR1443 (Conserved hypothetical protein); HEAR1444 (Hypothetical protein); czcD2 (Cobalt-zinc-cadmium resistance protein CzcD (Cation efflux system prot); HEAR2173 (Putative metallo-hydrolase/oxidoreductase superfamily protein); HEAR2176 (Conserved hypothetical protein, putative S-adenosyl-L-methionine-depen); trpS (Tryptophanyl-tRNA synthetase (Tryptophan--tRNA ligase) (TrpRS)); HEAR2178 (Putative peptidase, M50 family); HEAR2179 (Conserved hypothetical protein, putative translation factor); htpX (Putative protease htpX (Heat shock protein htpX)); HEAR2181 (Putative metal-dependent phosphoesterases (PHP family)); HEAR2182 (Putative alpha/beta hydrolase); HEAR2183 (Conserved hypothetical protein); HEAR2184 (Conserved hypothetical protein); HEAR2456 (Putative flavin-containing monooxygenase); HEAR2457 (Putative outer membrane lipoprotein precursor SlyB-like) -> Mostly uncharacterized, incl. AsmA, and Cation efflux family
HEAR2173 (Putative metallo-hydrolase/oxidoreductase superfamily protein); HEAR2176 (Conserved hypothetical protein, putative S-adenosyl-L-methionine-depen); trpS (Tryptophanyl-tRNA synthetase (Tryptophan--tRNA ligase) (TrpRS)); HEAR2178 (Putative peptidase, M50 family); HEAR2179 (Conserved hypothetical protein, putative translation factor); htpX (Putative protease htpX (Heat shock protein htpX)); HEAR2181 (Putative metal-dependent phosphoesterases (PHP family)); HEAR2182 (Putative alpha/beta hydrolase); HEAR2183 (Conserved hypothetical protein); HEAR2184 (Conserved hypothetical protein) -> Mixed, incl. Telomere recombination, and tRNA synthetases class I (W and Y)
HEAR2176 (Conserved hypothetical protein, putative S-adenosyl-L-methionine-depen); trpS (Tryptophanyl-tRNA synthetase (Tryptophan--tRNA ligase) (TrpRS)); HEAR2178 (Putative peptidase, M50 family); HEAR2179 (Conserved hypothetical protein, putative translation factor); htpX (Putative protease htpX (Heat shock protein htpX)) -> Mixed, incl. Telomere recombination, and tRNA synthetases class I (W and Y)
HEAR1439 (Putative chaperone-modulator protein CbpM); cbpA1 (Curved DNA-binding protein); HEAR1441 (Conserved hypothetical protein, putative membrane protein); HEAR1443 (Conserved hypothetical protein); HEAR1444 (Hypothetical protein) -> Mixed, incl. AsmA, and DnaJ C terminal domain
HEAR0274 (Putative permease of the drug/metabolite transporter (DMT) superfamily); HEAR0275 (Putative Choline monooxygenase with Rieske [2Fe-2S] domain); HEAR0276 (Hypothetical protein); folE2 (Conserved hypothetical protein); queA (S-adenosylmethionine:tRNA ribosyltransferase-isomerase (Queuosine bios); tgt (Queuine tRNA-ribosyltransferase (tRNA-guanine transglycosylase) (Guani); amiC (N-acetylmuramoyl-L-alanine amidase); HEAR1378 (Hypothetical protein); queE (Conserved hypothetical protein); HEAR1380 (Putative 6-pyruvoyl tetrahydrobiopterin synthase); tadA (tRNA-specific adenosine deaminase); HEAR1382 (Putative alpha/beta-Hydrolase); HEAR1383 (Putative alpha/beta hydrolase); ldcA (Muramoyltetrapeptide carboxypeptidase (LD-carboxypeptidase A)); nrdD (Anaerobic class III ribonucleotide reductase NrdD); HEAR1673 (Conserved hypothetical protein); nrdG (Anaerobic class III ribonucleotide activase NrdG); HEAR1785 (Conserved hypothetical protein, putative adenylate cyclase); relA (GTP pyrophosphokinase); HEAR1803 (Endoribonuclease L-PSP); phaZ3 (Poly(3-hydroxybutyrate) depolymerase); HEAR2843 (NUDIX hydrolase); queF (NADPH-dependent 7-cyano-7-deazaguanine reductase (NADPH-dependent nitr); queC (Queuosine biosynthesis protein QueC); HEAR3119 (Deoxyguanosinetriphosphate triphosphohydrolase); HEAR3361 (Hypothetical protein); queH (Conserved hypothetical protein); HEAR3420 (Putative Choline dehydrogenase) -> Mixed, incl. Queuosine metabolic process, and Ribonucleoside-triphosphate reductase activity
